MapMan bin: Cell cycle organisation > mitosis and meiosis > meiotic recombination > meiotic exit > meiotic exit regulator (MS5/TDM1)
Species: Cucumis sativus L.
Database: MapMan bin assignment (PLAZA 5.0)
Identifier: 13.3.5.6.1
Parent bin: Cell cycle organisation > mitosis and meiosis > meiotic recombination > meiotic exit

Genes assigned to this bin (3):
- CsaV3_1G037190
- CsaV3_1G037210
- CsaV3_6G047310
